RNA processing > RNA modification > mRNA methylation > N6-methyladenosine methylation reading
Ananas comosus, MapMan bin assignment (PLAZA 5.0)

Identifier: 16.5.8.2
Parent bin: RNA processing > RNA modification > mRNA methylation
Child terms with annotated genes: RNA processing > RNA modification > mRNA methylation > N6-methyladenosine methylation reading > methylation reader (ECT) (9)

RNA processing > RNA modification > mRNA methylation > N6-methyladenosine methylation reading > methylation reader (ECT) (9):
Aco001739, Aco003339, Aco004279, Aco005183, Aco007480, Aco009712, LOC109710437, LOC109724604, LOC109727994
